# Cell wall organisation > lignin > monolignol conjugation and polymerization > lignin peroxidase

Organism: Carpinus fangiana
Source: MapMan bin assignment (PLAZA 5.0)

Genes assigned to this bin (2):
- Cfa006914
- Cfa013880

Identifier: 21.6.2.3
Parent bin: Cell wall organisation > lignin > monolignol conjugation and polymerization
